A KEGG organism pathway
Organism: Halorubrum sp. PV6 (Prokaryotes > Archaea > Methanobacteriota > Halorubrum)
The steps and any description are KEGG's general ones. This genome's genes are matched to them by orthology.
Only part of this genome's gene assignments is listed here.

## Reactions
  L-Tyrosine => L-Tyrosyl-tRNA(Tyr). ATP + L-Tyrosine + tRNA(Tyr) <=> AMP + Diphosphate + L-Tyrosyl-tRNA(Tyr) (R02918, EC 6.1.1.1). Catalysed by tyrosyl-tRNA synthetase: DOS48_12685.
  L-Alanine => L-Alanyl-tRNA. ATP + L-Alanine + tRNA(Ala) <=> AMP + Diphosphate + L-Alanyl-tRNA (R03038, EC 6.1.1.7). Catalysed by alanyl-tRNA synthetase: DOS48_03410, DOS48_12650.
  L-Arginine => L-Arginyl-tRNA(Arg). ATP + L-Arginine + tRNA(Arg) <=> AMP + Diphosphate + L-Arginyl-tRNA(Arg) (R03646, EC 6.1.1.19). Catalysed by arginyl-tRNA synthetase: DOS48_00850.
  L-Asparaginyl-tRNA(Asn) => L-Aspartyl-tRNA(Asn). L-Asparaginyl-tRNA(Asn) + L-Glutamate + Orthophosphate + ADP <=> L-Aspartyl-tRNA(Asn) + L-Glutamine + ATP + H2O (R04212, EC 6.3.5.6). Catalysed by aspartyl-tRNA(Asn)/glutamyl-tRNA(Gln) amidotransferase subunit A: gatA (DOS48_05830); aspartyl-tRNA(Asn)/glutamyl-tRNA(Gln) amidotransferase subunit B: DOS48_02075; aspartyl-tRNA(Asn)/glutamyl-tRNA(Gln) amidotransferase subunit C: DOS48_05835.
  L-Cysteine => L-Cysteinyl-tRNA(Cys). ATP + L-Cysteine + tRNA(Cys) <=> AMP + Diphosphate + L-Cysteinyl-tRNA(Cys) (R03650, EC 6.1.1.16). Catalysed by cysteinyl-tRNA synthetase: DOS48_01525.
  Glutaminyl-tRNA => L-Glutamyl-tRNA(Gln). Glutaminyl-tRNA + L-Glutamate + Orthophosphate + ADP <=> L-Glutamyl-tRNA(Gln) + L-Glutamine + ATP + H2O (R03905, EC 6.3.5.7). Catalysed by aspartyl-tRNA(Asn)/glutamyl-tRNA(Gln) amidotransferase subunit A: gatA; aspartyl-tRNA(Asn)/glutamyl-tRNA(Gln) amidotransferase subunit B: DOS48_02075; aspartyl-tRNA(Asn)/glutamyl-tRNA(Gln) amidotransferase subunit C: DOS48_05835; glutamyl-tRNA(Gln) amidotransferase subunit E: DOS48_07085; glutamyl-tRNA(Gln) amidotransferase subunit D: DOS48_10325.
  Glycine => Glycyl-tRNA(Gly). ATP + Glycine + tRNA(Gly) <=> AMP + Diphosphate + Glycyl-tRNA(Gly) (R03654, EC 6.1.1.14). Catalysed by glycyl-tRNA synthetase: glyS (DOS48_01875).
  L-Histidine => L-Histidyl-tRNA(His). ATP + L-Histidine + tRNA(His) <=> AMP + Diphosphate + L-Histidyl-tRNA(His) (R03655, EC 6.1.1.21). Catalysed by histidyl-tRNA synthetase: DOS48_11075.
  L-Isoleucine => L-Isoleucyl-tRNA(Ile). ATP + L-Isoleucine + tRNA(Ile) <=> AMP + Diphosphate + L-Isoleucyl-tRNA(Ile) (R03656, EC 6.1.1.5). Catalysed by isoleucyl-tRNA synthetase: DOS48_03700.
  L-Leucine => L-Leucyl-tRNA. ATP + L-Leucine + tRNA(Leu) <=> AMP + Diphosphate + L-Leucyl-tRNA (R03657, EC 6.1.1.4). Catalysed by leucyl-tRNA synthetase: DOS48_01585.
  L-Lysine => L-Lysyl-tRNA. ATP + L-Lysine + tRNA(Lys) <=> AMP + Diphosphate + L-Lysyl-tRNA (R03658, EC 6.1.1.6). Catalysed by lysyl-tRNA synthetase, class I: DOS48_12090.
  L-Methionine => L-Methionyl-tRNA. ATP + L-Methionine + tRNA(Met) <=> AMP + Diphosphate + L-Methionyl-tRNA (R03659, EC 6.1.1.10). Catalysed by methionyl-tRNA synthetase: DOS48_02470.
  L-Methionyl-tRNA + 10-Formyltetrahydrofolate <=> Tetrahydrofolate + N-Formylmethionyl-tRNA (R03940, EC 2.1.2.9). Catalysed by methionyl-tRNA formyltransferase: DOS48_05300.
  L-Phenylalanine => L-Phenylalanyl-tRNA(Phe). ATP + L-Phenylalanine + tRNA(Phe) <=> AMP + Diphosphate + L-Phenylalanyl-tRNA(Phe) (R03660, EC 6.1.1.20). Catalysed by phenylalanyl-tRNA synthetase alpha chain: DOS48_13360; phenylalanyl-tRNA synthetase beta chain: DOS48_13355.
  L-Proline => L-Prolyl-tRNA(Pro). ATP + L-Proline + tRNA(Pro) <=> AMP + Diphosphate + L-Prolyl-tRNA(Pro) (R03661, EC 6.1.1.15). Catalysed by prolyl-tRNA synthetase: DOS48_04070.
  L-Serine => L-Seryl-tRNA(Ser). ATP + L-Serine + tRNA(Ser) <=> AMP + Diphosphate + L-Seryl-tRNA(Ser) (R03662, EC 6.1.1.11). Catalysed by seryl-tRNA synthetase: DOS48_09805.
  L-Threonine => L-Threonyl-tRNA(Thr). ATP + L-Threonine + tRNA(Thr) <=> AMP + Diphosphate + L-Threonyl-tRNA(Thr) (R03663, EC 6.1.1.3). Catalysed by threonyl-tRNA synthetase: DOS48_04320.
  L-Tryptophan => L-Tryptophanyl-tRNA(Trp). ATP + L-Tryptophan + tRNA(Trp) <=> AMP + Diphosphate + L-Tryptophanyl-tRNA(Trp) (R03664, EC 6.1.1.2). Catalysed by tryptophanyl-tRNA synthetase: DOS48_08970.
  L-Valine => L-Valyl-tRNA(Val). ATP + L-Valine + tRNA(Val) <=> AMP + Diphosphate + L-Valyl-tRNA(Val) (R03665, EC 6.1.1.9). Catalysed by valyl-tRNA synthetase: DOS48_00085.
  L-Glutamate => L-Glutamyl-tRNA(Glu). tRNA(Glu) + L-Glutamate + ATP <=> L-Glutamyl-tRNA(Glu) + Diphosphate + AMP (R05578, EC 6.1.1.17). Catalysed by glutamyl-tRNA synthetase: DOS48_11725.
  L-Serine => L-Seryl-tRNA(Sec). ATP + L-Serine + tRNA(Sec) <=> AMP + Diphosphate + L-Seryl-tRNA(Sec) (R08218, EC 6.1.1.11). Catalysed by seryl-tRNA synthetase: DOS48_09805.

## Other genes on the map
  DOS48_13500: tRNA-Gln [K14223]
  DOS48_08745: tRNA-Pro [K14232]
  DOS48_04425: tRNA-Trp [K14235]
  DOS48_08360: tRNA-Tyr [K14236]

This pathway is Aminoacyl-tRNA biosynthesis - Halorubrum sp. PV6.
KEGG pathway halp00970
Class: Genetic Information Processing > Translation
